# Fructose and mannose metabolism - Brenneria rubrifaciens
KEGG pathway brb00051
Organism: Brenneria rubrifaciens (Prokaryotes > Bacteria > Enterobacteria > Brenneria)
Projected from a reference pathway through KEGG orthologs, so not all of it need apply to this organism.
Class: Metabolism > Carbohydrate metabolism

Reactions
* D-Fructose 6-phosphate <=> D-Mannose 6-phosphate. D-Mannose 6-phosphate <=> D-Fructose 6-phosphate (R00772, EC 5.3.1.8). Catalysed by mannose-6-phosphate isomerase: EH207_08870.
* D-Fructose => D-Fructose 6-phosphate. ATP + D-Fructose <=> ADP + D-Fructose 6-phosphate (R00760, EC 2.7.1.4). Catalysed by fructokinase: EH207_01420, EH207_13985.
* D-Fructose 6-phosphate => D-Fructose 1,6-bisphosphate. ATP + D-Fructose 6-phosphate <=> ADP + D-Fructose 1,6-bisphosphate (R00756, EC 2.7.1.11). Catalysed by 6-phosphofructokinase 1: pfkA (EH207_16765).
* D-Fructose 1,6-bisphosphate => D-Fructose 6-phosphate. D-Fructose 1,6-bisphosphate + H2O <=> D-Fructose 6-phosphate + Orthophosphate (R00762, EC 3.1.3.11). Catalysed by fructose-1,6-bisphosphatase II: glpX (EH207_16715); fructose-1,6-bisphosphatase I: EH207_14725.
* D-Fructose 1,6-bisphosphate <=> D-Glyceraldehyde 3-phosphate. D-Fructose 1,6-bisphosphate <=> Glycerone phosphate + D-Glyceraldehyde 3-phosphate (R01068, EC 4.1.2.13). Catalysed by fructose-bisphosphate aldolase, class II: EH207_01315, EH207_01320, EH207_14650.
* D-Glyceraldehyde 3-phosphate <=> Glycerone phosphate (R01015, EC 5.3.1.1). Catalysed by triosephosphate isomerase (TIM): EH207_16740.
* D-Fructose 1-phosphate <=> Glycerone phosphate + D-Glyceraldehyde (R02568, EC 4.1.2.13). Catalysed by fructose-bisphosphate aldolase, class II: EH207_01315, EH207_01320, EH207_14650.
* D-Fructose 1-phosphate => D-Fructose 1,6-bisphosphate. ATP + D-Fructose 1-phosphate <=> ADP + D-Fructose 1,6-bisphosphate (R13203, EC 2.7.1.56). Catalysed by 1-phosphofructokinase: EH207_10515.
* D-Fructose => D-Fructose 1-phosphate. Protein N(pi)-phospho-L-histidine + D-Fructose <=> Protein histidine + D-Fructose 1-phosphate (R03232, EC 2.7.1.202). Catalysed by fructose PTS system EIIA component: EH207_01335; fructose PTS system EIIB component: EH207_01330; fructose PTS system EIIBC or EIIC component: EH207_01325, EH207_10510.
* D-Mannose => D-Mannose 6-phosphate. Protein N(pi)-phospho-L-histidine + D-Mannose <=> Protein histidine + D-Mannose 6-phosphate (R02630, EC 2.7.1.191). Catalysed by mannose PTS system EIIAB component: EH207_09350; mannose PTS system EIIC component: EH207_09355; mannose PTS system EIID component: EH207_09360.
* 2-(alpha-D-Mannosyl)-3-phosphoglycerate => 2-O-(alpha-D-Mannosyl)-D-glycerate. 2-(alpha-D-Mannosyl)-3-phosphoglycerate + H2O <=> 2-O-(alpha-D-Mannosyl)-D-glycerate + Orthophosphate (R05790, EC 3.1.3.70). Catalysed by mannosyl-3-phosphoglycerate phosphatase: EH207_08805.
* D-Allose 6-phosphate <=> D-Allulose 6-phosphate (R09030, EC 5.3.1.6). Catalysed by ribose 5-phosphate isomerase B: rpiB (EH207_17930).
* D-Mannitol 1-phosphate <=> D-Fructose 6-phosphate. D-Mannitol 1-phosphate + NAD+ <=> D-Fructose 6-phosphate + NADH + H+ (R00758, EC 1.1.1.17). Catalysed by mannitol-1-phosphate 5-dehydrogenase: EH207_15625.
* D-Mannitol 1-phosphate <=> Mannitol. D-Mannitol 1-phosphate + H2O <=> Mannitol + Orthophosphate (R02167, EC 3.1.3.22). Catalysed by mannitol-1-/sugar-/sorbitol-6-phosphatase: EH207_11840; mannitol-1-/sugar-/sorbitol-6-/2-deoxyglucose-6-phosphatase: hxpB (EH207_09420).
* Mannitol => D-Mannitol 1-phosphate. Protein N(pi)-phospho-L-histidine + Mannitol <=> Protein histidine + D-Mannitol 1-phosphate (R02704, EC 2.7.1.197). Catalysed by mannitol PTS system EIICBA or EIICB component: EH207_15630.
